Organism: Whispovirus xiabaidian. Proteins placed by automatic annotation (unreviewed entries).

Member: deoxynucleoside kinase (EC 2.7.1.145); thymidine kinase (EC 2.7.1.21). Genes: TK (wssv_03950, K7XBJ3), A0A109Y6T2
  thymidine + ATP = dTMP + ADP + H(+) [RHEA:19129]
Other members. Genes: TK-TMK (Q77EK1), Q77HX9, A0A0S2E629, A0A0S2E6G2, A0A0S2E6W8, A0A1Z2R9L3, A0A2D3I4W3, A0A2I6SBM8, A0A2R2XF26, A0A2U8T5B9

Pathway: dTTP biosynthesis (pyrimidine metabolism) in Whispovirus xiabaidian.
